A KEGG organism pathway
Organism: Alicyclobacillus mengziensis (Prokaryotes > Bacteria > Bacilli > Alicyclobacillus)
Projected from a reference pathway through KEGG orthologs, so not all of it need apply to this organism.

## Reactions
* 3-Hydroxy-3-(4-methylpent-3-en-1-yl)glutaryl-CoA => 7-Methyl-3-oxo-6-octenoyl-CoA. 3-Hydroxy-3-(4-methylpent-3-en-1-yl)glutaryl-CoA <=> 7-Methyl-3-oxo-6-octenoyl-CoA + Acetate (R08090, EC 4.1.3.4). Catalysed by hydroxymethylglutaryl-CoA lyase: JZ786_23340, JZ786_21240.
* 7-Methyl-3-oxo-6-octenoyl-CoA => 5-Methylhex-4-enoyl-CoA. 7-Methyl-3-oxo-6-octenoyl-CoA + CoA <=> 5-Methylhex-4-enoyl-CoA + Acetyl-CoA (R08091, EC 2.3.1.16). Catalysed by acetyl-CoA acyltransferase: JZ786_08395, JZ786_15880, JZ786_09485.
* (2E)-5-Methylhexa-2,4-dienoyl-CoA => 3-Hydroxy-5-methylhex-4-enoyl-CoA. (2E)-5-Methylhexa-2,4-dienoyl-CoA + H2O <=> 3-Hydroxy-5-methylhex-4-enoyl-CoA (R08093, EC 4.2.1.17). Catalysed by enoyl-CoA hydratase: JZ786_01700.
* 5-Methyl-3-oxo-4-hexenoyl-CoA => 3-Methylcrotonyl-CoA. 5-Methyl-3-oxo-4-hexenoyl-CoA + CoA <=> 3-Methylcrotonyl-CoA + Acetyl-CoA (R08095, EC 2.3.1.16). Catalysed by acetyl-CoA acyltransferase: JZ786_08395, JZ786_15880, JZ786_09485.
* cis-2-Methyl-5-isopropylhexa-2,5-dienoyl-CoA => 3-Hydroxy-2,6-dimethyl-5-methylene-heptanoyl-CoA. cis-2-Methyl-5-isopropylhexa-2,5-dienoyl-CoA + H2O <=> 3-Hydroxy-2,6-dimethyl-5-methylene-heptanoyl-CoA (R06411, EC 4.2.1.17). Catalysed by enoyl-CoA hydratase: JZ786_01700.
* trans-2-Methyl-5-isopropylhexa-2,5-dienoyl-CoA => 3-Hydroxy-2,6-dimethyl-5-methylene-heptanoyl-CoA. trans-2-Methyl-5-isopropylhexa-2,5-dienoyl-CoA + H2O <=> 3-Hydroxy-2,6-dimethyl-5-methylene-heptanoyl-CoA (R06412, EC 4.2.1.17). Catalysed by enoyl-CoA hydratase: JZ786_01700.

The pathway described above: Pinene, camphor and geraniol degradation - Alicyclobacillus mengziensis
KEGG pathway afx00907
Class: Metabolism > Metabolism of terpenoids and polyketides
